7-cyano-7-deazaguanine biosynthesis in Priestia koreensis

Class: Purine metabolism. Proteins placed by automatic annotation (unreviewed entries).

Member: 6-carboxytetrahydropterin synthase (EC 4.1.2.50). Genes: AMD01_01815 (A0A0M0LHH0)
  7,8-dihydroneopterin 3'-triphosphate + H2O = 6-carboxy-5,6,7,8-tetrahydropterin + triphosphate + acetaldehyde + 2 H(+) [RHEA:27966]
Member: 7-carboxy-7-deazaguanine synthase (EC 4.3.99.3). Genes: queE (AMD01_01820, A0A0M0LHR6)
  6-carboxy-5,6,7,8-tetrahydropterin + H(+) = 7-carboxy-7-carbaguanine + NH4(+) [RHEA:27974]
Member: 7-cyano-7-deazaguanine synthase (EC 6.3.4.20). Genes: queC (AMD01_01810, A0A0M0LJP2)
  7-carboxy-7-carbaguanine + NH4(+) + 2 ATP = 7-cyano-7-carbaguanine + 2 AMP + 2 diphosphate + 2 H(+) [RHEA:27982]
